One subsystem of EMBL GEMs Desulforhopalus singaporensis DSM 12130, a genome-scale metabolic model of Desulforhopalus singaporensis DSM 12130: 17 reactions and 17 genes.
The model file names no subsystems; reactions are grouped by the subsystem or pathway that their identifiers have in BiGG, VMH, KEGG or MetaCyc, so a group may be only a fragment of its pathway.

1. 3-deoxy -D-manno-octulosonic -acid 8-phosphate synthase, EC 2.5.1.55
   D-Arabinose 5-phosphate + H2O + Phosphoenolpyruvate → 3-Deoxy-D-manno-octulosonate 8-phosphate + Phosphate  (cytosol)
   Genes: WP_092219635.1

2. 3-deoxy-manno-octulosonate-8-phosphatase, EC 3.1.3.45
   H2O + 3-Deoxy-D-manno-octulosonate 8-phosphate → 3-Deoxy-D-manno-2-octulosonate + Phosphate  (cytosol)
   Genes: WP_092219637.1

3. 3-deoxy-manno-octulosonate cytidylyltransferase, EC 2.7.7.38
   CTP + 3-Deoxy-D-manno-2-octulosonate → CMP-3-deoxy-D-manno-octulosonate + Diphosphate  (cytosol)
   Genes: WP_092221655.1 or WP_092222983.1

4. 3-deoxy-D-manno-octulosonic acid transferase, EC 2.4.99.12
   CMP-3-deoxy-D-manno-octulosonate + 2,3,2'3'-Tetrakis(beta-hydroxymyristoyl)-D-glucosaminyl-1,6-beta-D-glucosamine 1,4'-bisphosphate → CMP + H+ + KDO-lipid IV(A)  (cytosol)
   Genes: WP_092222981.1 or WP_092225031.1

5. 3-deoxy-D-manno-octulosonic acid transferase, EC 2.4.99.13
   CMP-3-deoxy-D-manno-octulosonate + KDO-lipid IV(A) → CMP + H+ + KDO(2)-lipid IV(A)  (cytosol)
   Genes: WP_092222981.1 or WP_092225031.1

6. Endotoxin Synthesis (lauroyl transferase), EC 2.3.1.241
   Dodecanoyl-ACP (n-C12:0ACP) + KDO(2)-lipid IV(A) → Acyl carrier protein + KDO(2)-lipid IV(A) with laurate  (cytosol)
   Genes: WP_092224123.1

7. UDP-N-acetylglucosamine acyltransferase, EC 2.3.1.129
   (R)-3-Hydroxytetradecanoyl-[acyl-carrier protein] + UDP-N-acetyl-D-glucosamine ⇌ Acyl carrier protein + UDP-3-O-(3-hydroxytetradecanoyl)-N-acetylglucosamine  (cytosol)
   Genes: WP_092218743.1 or (WP_092218743.1 and WP_092220612.1)

8. UDP-3-O-acetylglucosamine deacetylase, EC 3.5.1.108
   H2O + UDP-3-O-(3-hydroxytetradecanoyl)-N-acetylglucosamine → Acetate + UDP-3-O-(3-hydroxytetradecanoyl)-D-glucosamine  (cytosol)
   Genes: WP_092221750.1

9. UDP-3-O-(3-hydroxymyristoyl)glucosamine acyltransferase, EC 2.3.1.191
   (R)-3-Hydroxytetradecanoyl-[acyl-carrier protein] + UDP-3-O-(3-hydroxytetradecanoyl)-D-glucosamine → Acyl carrier protein + H+ + UDP-2,3-bis(3-hydroxytetradecanoyl)glucosamine  (cytosol)
   Genes: WP_092221470.1

10. Lipid A disaccaride synthase, EC 2.4.1.182
   2,3-Bis(3-hydroxytetradecanoyl)-beta-D-glucosaminyl 1-phosphate + UDP-2,3-bis(3-hydroxytetradecanoyl)glucosamine → H+ + Lipid A Disaccharide + UDP  (cytosol)
   Genes: WP_092221762.1

11. Tetraacyldisaccharide 4'kinase, EC 2.7.1.130
   ATP + Lipid A Disaccharide → ADP + H+ + 2,3,2'3'-Tetrakis(beta-hydroxymyristoyl)-D-glucosaminyl-1,6-beta-D-glucosamine 1,4'-bisphosphate  (cytosol)
   Genes: WP_092221752.1

12. UDP-sugar hydrolase, EC 3.6.1.54
   H2O + UDP-2,3-bis(3-hydroxytetradecanoyl)glucosamine → 2 H+ + 2,3-Bis(3-hydroxytetradecanoyl)-beta-D-glucosaminyl 1-phosphate + UMP  (cytosol)

13. Endotoxin Synthesis (myristoyl transferase), EC 2.3.1.243
   KDO(2)-lipid IV(A) with laurate + Myristoyl-ACP (n-C14:0ACP) → Acyl carrier protein + KDO(2)-lipid (A)  (cytosol)

14. Lipid A transport via ABC system (periplasm)
   ATP [cytosol] + H2O [cytosol] + KDO(2)-lipid (A) [cytosol] → ADP [cytosol] + H+ [cytosol] + Phosphate [cytosol] + KDO(2)-lipid (A) [periplasm]
   Genes: WP_092220241.1 or WP_092221992.1 or WP_092223300.1

15. Phosphoethanolamine transferase (c-C16:1)
   KDO(2)-lipid (A) + Phosphatidylethanolamine (dihexadec-9enoyl, n-C16:1) → 1,2-Diacyl-sn-glycerol (dihexadec-9-enoyl, n-C16:1) + Phosphoethanolamine KDO(2)-lipid (A)  (periplasm)
   Genes: WP_092219710.1

16. Phosphoethanolamine lipid A transport via vector (periplasm to extracellular)
   Phosphoethanolamine KDO(2)-lipid (A) [periplasm] → Phosphoethanolamine KDO(2)-lipid (A) [extracellular space]

17. Phosphoethanolamine transferase (c-C16:1)
   KDO(2)-lipid (A) + Phosphatidylethanolamine (dioctadec-11-enoyl, n-C18:1) → 1,2-Diacyl-sn-glycerol (dioctadec-11-enoyl, n-C18:1) + Phosphoethanolamine KDO(2)-lipid (A)  (periplasm)
   Genes: WP_092219710.1

Genes: WP_092224123.1, WP_092221655.1, WP_092222983.1, WP_092219637.1, WP_092219635.1, WP_092220241.1, WP_092221992.1, WP_092223300.1, WP_092221762.1, WP_092222981.1, WP_092225031.1, WP_092219710.1, WP_092221752.1, WP_092221470.1, WP_092218743.1, WP_092220612.1, WP_092221750.1

Subsystem: Lipopolysaccharide Biosynthesis / Recycling